Organism: Aliidiomarina iranensis. Proteins placed by automatic annotation (unreviewed entries).

Member: purine-nucleoside phosphorylase (EC 2.4.2.1). Genes: CWE08_03580 (A0A432VZV4)
  a purine D-ribonucleoside + phosphate = a purine nucleobase + alpha-D-ribose 1-phosphate [RHEA:19805]

Pathway: purine nucleoside salvage (purine metabolism) in Aliidiomarina iranensis.
